Lipoic acid metabolism - Lentilactobacillus parabuchneri
KEGG pathway lpar00785
Organism: Lentilactobacillus parabuchneri (Prokaryotes > Bacteria > Bacilli > Lentilactobacillus)
The steps and any description are KEGG's general ones. This genome's genes are matched to them by orthology.
Class: Metabolism > Metabolism of cofactors and vitamins

Pyruvate oxidation, pyruvate => acetyl-CoA (module M00307, complete in this genome):
1) Pyruvate + Thiamin diphosphate => 2-(alpha-Hydroxyethyl)thiamine diphosphate. Pyruvate + Thiamin diphosphate <=> 2-(alpha-Hydroxyethyl)thiamine diphosphate + CO2 (R00014, EC 1.2.4.1). Catalysed by pyruvate dehydrogenase E1 component subunit alpha: FAM21731_00180; pyruvate dehydrogenase E1 component subunit beta: FAM21731_00179.
2) 2-(alpha-Hydroxyethyl)thiamine diphosphate + Enzyme N6-(lipoyl)lysine <=> [Dihydrolipoyllysine-residue acetyltransferase] S-acetyldihydrolipoyllysine + Thiamin diphosphate (R03270, EC 1.2.4.1). Catalysed by pyruvate dehydrogenase E1 component subunit alpha: FAM21731_00180; pyruvate dehydrogenase E1 component subunit beta: FAM21731_00179.
3) [Dihydrolipoyllysine-residue acetyltransferase] S-acetyldihydrolipoyllysine => Acetyl-CoA + Enzyme N6-(dihydrolipoyl)lysine. Acetyl-CoA + Enzyme N6-(dihydrolipoyl)lysine <=> CoA + [Dihydrolipoyllysine-residue acetyltransferase] S-acetyldihydrolipoyllysine (R02569, EC 2.3.1.12). Catalysed by pyruvate dehydrogenase E2 component (dihydrolipoyllysine-residue acetyltransferase): FAM21731_00178.
Alternative to steps 1-3: Pyruvate => Acetyl-CoA. Pyruvate + CoA + NAD+ <=> Acetyl-CoA + CO2 + NADH + H+ (R00209, EC 1.2.1.104). Catalysed by pyruvate dehydrogenase E1 component subunit alpha: FAM21731_00180; pyruvate dehydrogenase E1 component subunit beta: FAM21731_00179; dihydrolipoyl dehydrogenase: FAM21731_00177; pyruvate dehydrogenase E2 component (dihydrolipoyllysine-residue acetyltransferase): FAM21731_00178.
4) Enzyme N6-(dihydrolipoyl)lysine <=> Enzyme N6-(lipoyl)lysine. Enzyme N6-(dihydrolipoyl)lysine + NAD+ <=> Enzyme N6-(lipoyl)lysine + NADH + H+ (R07618, EC 1.8.1.4). Catalysed by dihydrolipoyl dehydrogenase: FAM21731_00177.

Further reactions:
Dihydrolipoylprotein => Enzyme N6-(dihydrolipoyl)lysine. Dihydrolipoylprotein + Lipoyl-carrier protein E2 <=> Glycine cleavage system H + Enzyme N6-(dihydrolipoyl)lysine (R12432, EC 2.3.1.204). Catalysed by lipoyl-[GcvH]:protein N-lipoyltransferase: FAM21731_01849.
Dihydrolipoylprotein <=> Lipoylprotein. Dihydrolipoylprotein + NAD+ <=> Lipoylprotein + NADH + H+ (R03815, EC 1.8.1.4). Catalysed by dihydrolipoyl dehydrogenase: FAM21731_00177.
(R)-Lipoate => Lipoyl-AMP. ATP + (R)-Lipoate <=> Diphosphate + Lipoyl-AMP (R07770, EC 6.3.1.20). Catalysed by lipoate---protein ligase: FAM21731_00959, FAM21731_01268, FAM21731_01343, FAM21731_00542, FAM21731_00544, FAM21731_00687, FAM21731_01568.
Octanoic acid => [Lipoyl-carrier protein E2]-N6-octanoyl-L-lysine. ATP + Octanoic acid + Lipoyl-carrier protein E2 <=> [Lipoyl-carrier protein E2]-N6-octanoyl-L-lysine + AMP + Diphosphate (R12429, EC 6.3.1.20). Catalysed by lipoate---protein ligase: FAM21731_00959, FAM21731_01268, FAM21731_01343, FAM21731_00542, FAM21731_00544, FAM21731_00687, FAM21731_01568.
(R)-Lipoate => Lipoylprotein. ATP + (R)-Lipoate + Glycine cleavage system H <=> Lipoylprotein + AMP + Diphosphate (R12433, EC 6.3.1.20). Catalysed by lipoate---protein ligase: FAM21731_00959, FAM21731_01268, FAM21731_01343, FAM21731_00542, FAM21731_00544, FAM21731_00687, FAM21731_01568.
Dihydrolipoate => Dihydrolipoyl-AMP. ATP + Dihydrolipoate <=> Dihydrolipoyl-AMP + Diphosphate (R12434). Catalysed by lipoate---protein ligase: FAM21731_00959, FAM21731_01268, FAM21731_01343, FAM21731_00542, FAM21731_00544, FAM21731_00687, FAM21731_01568.
(R)-Lipoate => Enzyme N6-(lipoyl)lysine. ATP + (R)-Lipoate + Lipoyl-carrier protein E2 <=> Enzyme N6-(lipoyl)lysine + AMP + Diphosphate (R12449, EC 6.3.1.20). Catalysed by lipoate---protein ligase: FAM21731_00959, FAM21731_01268, FAM21731_01343, FAM21731_00542, FAM21731_00544, FAM21731_00687, FAM21731_01568.

Other genes on the map:
FAM21731_01342: Glycine cleavage system H protein [K02437]

Modules complete in this genome:
Pyruvate oxidation, pyruvate => acetyl-CoA (M00307)
